L-threonine biosynthesis in Oceanivirga miroungae

Class: Amino-acid biosynthesis. Proteins placed by automatic annotation (unreviewed entries).

Sub-pathway: L-threonine from L-aspartate
Step 1 of 5: aspartate kinase (EC 2.7.2.4). Genes: OMES3154_00527 (A0A6I8MDK2)
  L-aspartate + ATP = 4-phospho-L-aspartate + ADP [RHEA:23776]
Step 2 of 5: aspartate-semialdehyde dehydrogenase (EC 1.2.1.11). Genes: asd (OMES3154_00834, A0A6I8M9Q5)
  L-aspartate 4-semialdehyde + phosphate + NADP(+) = 4-phospho-L-aspartate + NADPH + H(+) [RHEA:24284]
